# DNA damage response > DNA repair polymerase activities

Organism: Dioscorea dumetorum
Source: MapMan bin assignment (PLAZA 5.0)

DNA damage response > DNA repair polymerase activities > DNA polymerase eta (POLH) (2):
DDU693G0089 DDU822G0003

DNA damage response > DNA repair polymerase activities > DNA polymerase theta (TEB) (1):
- DDU512G0058

DNA damage response > DNA repair polymerase activities > DNA polymerase kappa (POLK) (1):
DDU389G0030

DNA damage response > DNA repair polymerase activities > DNA polymerase lambda (POLL) (1):
DDU473G0233

DNA damage response > DNA repair polymerase activities > DNA polymerase (REV1) (1):
- DDU506G0247

DNA damage response > DNA repair polymerase activities > DNA polymerase zeta heterodimer (2):
DDU041G0014, DDU524G0350

Identifier: 14.2
Parent bin: DNA damage response
Child terms with annotated genes: DNA damage response > DNA repair polymerase activities > DNA polymerase eta (POLH) (2); DNA damage response > DNA repair polymerase activities > DNA polymerase theta (TEB) (1); DNA damage response > DNA repair polymerase activities > DNA polymerase kappa (POLK) (1); DNA damage response > DNA repair polymerase activities > DNA polymerase lambda (POLL) (1); DNA damage response > DNA repair polymerase activities > DNA polymerase (REV1) (1); DNA damage response > DNA repair polymerase activities > DNA polymerase zeta heterodimer (2)
